MapMan bin: Cell cycle organisation > mitosis and meiosis > meiotic recombination > meiotic initiation > homolog pairing factor (ASY1)
Species: Anthoceros agrestis
Database: MapMan bin assignment (PLAZA 5.0)
Identifier: 13.3.5.1.4
Parent bin: Cell cycle organisation > mitosis and meiosis > meiotic recombination > meiotic initiation

Genes assigned to this bin (1):
- AagrBONN_evm.TU.Sc2ySwM_368.2626
